Carbohydrate-active enzymes of one genome, by CAZy family (locus or protein name [GenBank protein]).
Glycoside Hydrolases (GH) in 40 proteins; GlycosylTransferases (GT) in 34 proteins; Polysaccharide Lyases (PL) in 2 proteins; Carbohydrate Esterases (CE) in 6 proteins; Carbohydrate-Binding Modules (CBM) in 11 proteins

GH3 (2): A3768_2516 [ANH33658.1]; A3768_2883 [ANH34013.1]
GH5 (1): A3768_4195 [ANH35016.1]
GH6+CBM2 (1): A3768_5357 [ANH36139.1]
GH13 (2): A3768_4118 [ANH34943.1]; A3768_4113 [ANH34938.1]
GH15 (1): A3768_2042 [ANH33191.1]
GH18+CBM5 (1): A3768_4073 [ANH34901.1]
GH23 (5): A3768_2616 [ANH33756.1]; A3768_1260 [ANH32423.1]; A3768_0755 [ANH31930.1]; A3768_3623 [ANH34738.1]; A3768_2949 [ANH34078.1]
GH23+CBM50 (1): A3768_1672 [ANH32827.1]
GH28 (2): A3768_5635 [ANH36413.1]; A3768_1896 [ANH33048.1]
GH31 (1): A3768_2501 [ANH33643.1]
GH32 (1): A3768_4740 (fragment) [ANH35544.1]
GH33 (1): A3768_5592 [ANH36373.1]
GH37 (1): A3768_4071 [ANH34899.1]
GH73 (1): A3768_5567 [ANH36348.1]
GH77 (1): A3768_4117 [ANH34942.1]
GH102 (1): A3768_0692 [ANH31867.1]
GH103 (2): A3768_4794 [ANH35597.1]; A3768_2660 [ANH33800.1]
GH135 (1): A3768_4303 [ANH35122.1]
GH166+CE21 (2): A3768_1275 [ANH32438.1]; A3768_0320 [ANH31503.1]
GH186 (3): A3768_0456 [ANH31636.1]; A3768_0656 [ANH31831.1]; A3768_4088 [ANH34916.1]
GH191 (1): A3768_1307 [ANH32470.1]
GHnc (2): A3768_0670 [ANH31845.1]; A3768_1923 [ANH33075.1]
GHnc+GH13 (1): A3768_4112 [ANH34937.1]
GT2 (11): A3768_2974 [ANH34103.1]; A3768_4055 [ANH34884.1]; A3768_1348 [ANH32510.1]; A3768_1349 [ANH32511.1]; A3768_2194 [ANH33341.1]; A3768_2972 [ANH34101.1]; A3768_1350 [ANH32512.1]; A3768_0655 [ANH31830.1]; A3768_5530 [ANH36311.1]; A3768_3242 (fragment) [ANH34365.1]; A3768_5551 (fragment) [ANH36332.1]
GT4 (4): A3768_1280 [ANH32443.1]; A3768_5189 [ANH35980.1]; A3768_1481 [ANH32637.1]; A3768_5185 [ANH35976.1]
GT5 (1): A3768_4111 [ANH34936.1]
GT9 (3): A3768_2967 [ANH34096.1]; A3768_3097 [ANH34224.1]; A3768_4955 [ANH35754.1]
GT19 (1): A3768_2083 [ANH33230.1]
GT20 (2): A3768_5304 [ANH36090.1]; A3768_5064 [ANH35860.1]
GT28 (1): A3768_0725 [ANH31900.1]
GT30 (1): A3768_2966 [ANH34095.1]
GT32 (1): A3768_5529 [ANH36310.1]
GT51 (2): A3768_0796 [ANH31969.1]; A3768_0540 [ANH31718.1]
GT83 (2): A3768_2191 [ANH33338.1]; A3768_4846 [ANH35648.1]
GT104 (1): A3768_2513 [ANH33655.1]
GT119 (2): A3768_0724 [ANH31899.1]; A3768_3651 [ANH34765.1]
GT121 (1): A3768_1347 [ANH32509.1]
GT122 (1): A3768_2973 [ANH34102.1]
PL3 (1): A3768_0797 [ANH31970.1]
PLnc (1): A3768_5186 [ANH35977.1]
CE4 (1): A3768_1444 [ANH32601.1]
CE4+GH153 (1): A3768_4057 [ANH34886.1]
CE8 (1): A3768_4214 [ANH35034.1]
CE11 (1): A3768_0732 [ANH31907.1]
CBM32 (1): A3768_4069 [ANH34897.1]
CBM48+GH13 (3): A3768_4114 (fragment) [ANH34939.1]; A3768_4115 [ANH34940.1]; A3768_4116 [ANH34941.1]
CBM50 (3): A3768_2315 [ANH33462.1]; A3768_1409 [ANH32569.1]; A3768_3643 [ANH34758.1]
CBM63 (1): A3768_2832 [ANH33963.1]

Name of this entry: Ralstonia solanacearum YC40-M.